# Lipoic acid metabolism - Mucilaginibacter empetricola
KEGG pathway memp00785
Organism: Mucilaginibacter empetricola (Prokaryotes > Bacteria > Bacteroidota > Mucilaginibacter)
Projected from a reference pathway through KEGG orthologs, so not all of it need apply to this organism.
Only part of this genome's gene assignments is listed here.
Class: Metabolism > Metabolism of cofactors and vitamins

## Glycine cleavage system (module M00621, partly present)
Step 1: Glycine + Lipoylprotein => [Protein]-S8-aminomethyldihydrolipoyllysine + CO2. Reaction R03425.
Step 2: [Protein]-S8-aminomethyldihydrolipoyllysine + Tetrahydrofolate <=> Dihydrolipoylprotein + 5,10-Methylenetetrahydrofolate + Ammonia (R04125, EC 2.1.2.10). Catalysed by glycine cleavage system T protein (aminomethyltransferase): gcvT (HDF24_22455).
Step 3: Dihydrolipoylprotein <=> Lipoylprotein. Dihydrolipoylprotein + NAD+ <=> Lipoylprotein + NADH + H+ (R03815, EC 1.8.1.4). Catalysed by dihydrolipoyl dehydrogenase: lpdA (HDF24_08265), lpdA (HDF24_20535).
Step 4: From the substrate of step 2: Glycine + Tetrahydrofolate => Ammonia + 5,10-Methylenetetrahydrofolate. Glycine + Tetrahydrofolate + NAD+ <=> 5,10-Methylenetetrahydrofolate + Ammonia + CO2 + NADH + H+ (R01221, EC 1.4.1.27). Catalysed by dihydrolipoyl dehydrogenase: lpdA; glycine cleavage system T protein (aminomethyltransferase): gcvT.

## Further reactions
* Enzyme N6-(dihydrolipoyl)lysine <=> Enzyme N6-(lipoyl)lysine. Enzyme N6-(dihydrolipoyl)lysine + NAD+ <=> Enzyme N6-(lipoyl)lysine + NADH + H+ (R07618, EC 1.8.1.4). Catalysed by dihydrolipoyl dehydrogenase: lpdA.
